1816691.3 (emmamglass/ProbioticsAndWomensHealth): Glycine, serine and threonine metabolism
Organism: Cohnella massiliensis
30 reactions and 58 genes.
The model file names no subsystems; reactions are grouped by the subsystem or pathway that their identifiers have in BiGG, VMH, KEGG or MetaCyc, so a group may be only a fragment of its pathway.
Gene identifiers with a prefix, such as nmk:CHR53_13350, appear to be sequence matches in KEGG and can belong to other species.

1. Phosphoglycerate Dehydrogenase (rxn31801_c), EC 1.1.1.95
   3-Phosphoglycerate + NAD <=> 3-Phosphonooxypyruvate + NADH + H+  (cytosol)
   Genes: nmk:CHR53_13350 or kpul:GXN76_11545 or coh:EAV92_09375 or pbj:VN24_05750 or arf:AR1Y2_0948 or psin:CAK95_17675 or lmay:DPV73_16030 or coh:EAV92_16165

2. 3Php Transaminase (rxn20630_c), EC 2.6.1.52
   2-Oxoglutarate + phosphoserine <=> L-Glutamate + 3-Phosphonooxypyruvate  (cytosol)
   Genes: coh:EAV92_13730

3. Glycine Transaminase (rxn35212_c), EC 2.6.1.4, 2.6.1.44
   L-Glutamate + Glyoxalate <=> 2-Oxoglutarate + Glycine  (cytosol)
   Genes: tfr:BR63_07000

4. L-2,4-diaminobutyrate:2-oxoglutarate 4-aminotransferase (rxn04786_c), EC 2.6.1.-, 2.6.1.76
   L-Glutamate + L-Aspartate4-semialdehyde <=> 2-Oxoglutarate + L-2,4-Diaminobutyrate  (cytosol)
   Genes: mmob:F6R98_00885

5. rxn07840 (rxn07840_c), EC 1.14.11.-, 1.14.11.55
   O2 + 2-Oxoglutarate + Ectoine => 5-Hydroxyectoine + CO2 + Succinate  (cytosol)
   Genes: svt:SVTN_03385

6. N2-acetyl-L-2,4-diaminobutanoate amidohydrolase (rxn16642_c), EC 3.5.1.-, 3.5.1.125
   H2O + (2S)-2-acetamido-4-aminobutanoate <=> L-2,4-Diaminobutyrate + Acetate  (cytosol)
   Genes: miv:C4E04_03555 or daa:AKL17_0185 or rpod:E0E05_16220

7. 5,10-Methylenetetrahydrofolate:glycine hydroxymethyltransferase (rxn38130_c), EC 2.1.2.1
   L-Serine + Tetrahydrofolate <=> H2O + Glycine + 5-10-Methylenetetrahydrofolate  (cytosol)
   Genes: pbj:VN24_07455 or rgl:CS053_14505 or pbj:VN24_08310

8. Serine--Glyoxylate Aminotransferase (rxn33134_c), EC 2.6.1.45
   Glyoxalate + L-Serine <=> Glycine + Hydroxypyruvate  (cytosol)
   Genes: tfr:BR63_07000

9. Glycine-Cleavage Complex (Lipoylprotein), Mitochondrial (rxn30384_c), EC 1.4.4.2
   Glycine + H+ + Lipoylprotein <=> CO2 + S-Aminomethyldihydrolipoylprotein  (cytosol)
   Genes: pbj:VN24_07465 or pbj:VN24_07470

10. S-Aminomethyldihydrolipoylprotein:(6S)-Tetrahydrofolate Aminomethyltransferase (Ammonia-Forming) (rxn06600_c), EC 2.1.2.10
   Tetrahydrofolate + S-Aminomethyldihydrolipoylprotein <=> 5-10-Methylenetetrahydrofolate + Dihydrolipolprotein + NH3  (cytosol)
   Genes: pbj:VN24_07460 or lne:FZC33_26180

11. dihydrolipoylprotein:NAD+ oxidoreductase (rxn30386_c), EC 1.8.1.4
   NAD + Dihydrolipolprotein <=> Lipoylprotein + NADH + H+  (cytosol)
   Genes: spho:C3E99_02635 or coh:EAV92_09660 or cohn:KCTCHS21_30850

12. Serine--Pyruvate Aminotransferase (rxn33642_c), EC 2.6.1.51
   Pyruvate + L-Serine <=> L-Alanine + Hydroxypyruvate  (cytosol)
   Genes: tfr:BR63_07000

13. D-Glycerate Dehydrogenase (rxn38885_c), EC 1.1.1.79, 1.1.1.81
   Glycerate + NADP <=> NADPH + H+ + Hydroxypyruvate  (cytosol)
   Genes: pprt:ET464_04510

14. D-Glycerate Dehydrogenase (rxn27943_c), EC 1.1.1.26, 1.1.1.29, 1.1.1.81
   NAD + Glycerate <=> NADH + H+ + Hydroxypyruvate  (cytosol)
   Genes: pprt:ET464_04510 or pib:BBD41_01805 or hlc:CHINAEXTREME09210

15. Betaine-Aldehyde Dehydrogenase (rxn27728_c), EC 1.2.1.8
   Betaine aldehyde + H2O + NAD <=> BET + NADH + 2 H+  (cytosol)
   Genes: hdi:HDIA_4710 or maqu:Maq22A_1p33255 or apra:G3A50_06285 or gka:GKP31 or star:G3545_24405 or mno:Mnod_8404

16. P-Cumic Alcohol:Nadp+ Oxidoreductase (rxn33145_c), EC 1.2.1.8
   H2O + NADP + Betaine aldehyde <=> NADPH + 2 H+ + BET  (cytosol)
   Genes: hdi:HDIA_4710 or maqu:Maq22A_1p33255 or apra:G3A50_06285 or gka:GKP31 or star:G3545_24405 or mno:Mnod_8404

17. Creatine amidinohydrolase (rxn01142_c), EC 3.5.3.3
   Creatine + H2O => Sarcosine + Urea  (cytosol)
   Genes: mamo:A6B35_32655 or djj:COP05_06865

18. SARCOX-RXN (rxn31075_c), EC 1.5.3.1
   H2O + O2 + Sarcosine => H2O2 + Glycine + Formaldehyde  (cytosol)
   Genes: gog:C1280_16415 or sen:SACE_5612

19. ATP:L-homoserine O-phosphotransferase (rxn38153_c), EC 2.7.1.39
   ATP + L-Homoserine => ADP + H+ + O-Phospho-L-homoserine  (cytosol)
   Genes: cohn:KCTCHS21_19470 or saca:FFV09_23405

20. O-Phospho-L-homoserine phospho-lyase (adding water) (rxn31088_c), EC 4.2.3.1, 4.2.99.2
   O-Phospho-L-homoserine + H2O => Phosphate + L-Threonine  (cytosol)
   Genes: pbk:Back11_10500 or pya:PYCH_07240

21. L-serine dehydratase (rxn30143_c), EC 4.3.1.19
   L-Threonine => NH3 + 2-Oxobutyrate  (cytosol)
   Genes: cohn:KCTCHS21_08780

22. Aspartate Kinase (rxn27724_c), EC 2.7.2.4
   ATP + L-Aspartate <=> ADP + 4-Phospho-L-aspartate  (cytosol)
   Genes: coh:EAV92_09860 or coh:EAV92_05300

23. Aspartate-Semialdehyde Dehydrogenase (rxn33374_c), EC 1.2.1.11
   4-Phospho-L-aspartate + NADPH + H+ <=> L-Aspartate4-semialdehyde + NADP + Phosphate  (cytosol)
   Genes: pvo:PVOR_16154 or kci:CKCE_0405

24. Homoserine Dehydrogenase (rxn27933_c), EC 1.1.1.3
   NAD + L-Homoserine <=> NADH + H+ + L-Aspartate4-semialdehyde  (cytosol)
   Genes: coh:EAV92_11830

25. Homoserine Dehydrogenase (rxn27932_c), EC 1.1.1.3
   NADP + L-Homoserine <=> NADPH + H+ + L-Aspartate4-semialdehyde  (cytosol)
   Genes: coh:EAV92_11830

26. R09800 (rxn16641_c), EC 3.5.4.44
   Ectoine + H2O <=> (2S)-2-acetamido-4-aminobutanoate  (cytosol)
   Genes: halg:HUG10_11110

27. L-O-Phosphoserine phosphohydrolase (rxn30983_c), EC 3.1.3.3
   phosphoserine + H2O => Phosphate + L-Serine  (cytosol)
   Genes: cpro:CPRO_25420

28. Tryptophan Synthase (rxn33994_c), EC 4.2.1.20
   L-Serine + Indoleglycerol phosphate <=> H2O + L-Tryptophan + Glyceraldehyde3-phosphate  (cytosol)
   Genes: cohn:KCTCHS21_26090 or cohn:KCTCHS21_26100

29. L-Serine Ammonia-Lyase (rxn32961_c), EC 4.2.1.13, 4.3.1.17, 4.3.1.19
   L-Serine => NH3 + Pyruvate  (cytosol)
   Genes: cohn:KCTCHS21_08780 or pbj:VN24_07440 or pbj:VN24_07435 or plw:D5F53_26975 or cohn:KCTCHS21_56850

30. Cdp-Diacylglycerol:L-Serine 3-Phosphatidyltransferase (rxn06044_c), EC 2.7.8.8
   CDP-diacylglycerol + L-Serine <=> ps_BS + CMP + H+  (cytosol)
   Genes: cohn:KCTCHS21_54660 or sale:EPH95_03410